Organism: Anaeromicropila herbilytica TB5, genome GCF_016591975.1 (Clostridia); 2 of 27 orthologous groups of one pathway present.

- GspO, Type II secretion system/type IV prepilin peptidase GspO/PulO/PilD (COG1989): bsdtb5_RS21165 (WP_271713931.1, 138 aa)
- PilF, Type IV pilus assembly pilotin PilF, contains TPR repeats (COG3063): bsdtb5_RS05990 (WP_271715121.1, 447 aa), bsdtb5_RS07295 (WP_271715374.1, 394 aa), bsdtb5_RS09300 (WP_271715739.1, 994 aa), bsdtb5_RS18280 (WP_271713401.1, 442 aa)
Not found in this genome: EpsS (COG6003), FimT (COG4970), GspC (COG3031), GspD (COG1450), GspE (COG2804), GspF (COG1459), GspL (COG4972), GspM (COG3166), GspN (COG6001), GspO (COG2165), GspS (COG6002), ComE (COG4796), PulJ (COG4795), PilO (COG3167), FimV (COG3170), PilA (COG4969), PilE (COG4968), PilJ (COG6004), PilT (COG2805), PilV (COG4967), PilW (COG4966), PilX (COG4726), PilY1 (COG3419), PilX2 (COG6006), PilY2 (COG6005)

Pathway or system: Type II secretion/Type IV pili.
